Pyruvate metabolism in Albimonas donghaensis DSM 17890
Subsystem of EMBL GEMs Albimonas donghaensis DSM 17890, a genome-scale metabolic model of Albimonas donghaensis DSM 17890. It holds 10 reactions and 13 genes.
The model file names no subsystems; reactions are grouped by the subsystem or pathway that their identifiers have in BiGG, VMH, KEGG or MetaCyc, so a group may be only a fragment of its pathway.

reaction | equation | compartment | EC | gene rule | PMID
Acetate kinase | Acetate + ATP <-> Acetyl phosphate + ADP | cytosol | 2.7.2.15 | BLV24_RS14875 [WP_092683164_1] | -
Phosphotransacetylase | Acetyl-CoA + Phosphate <-> Acetyl phosphate + CoA | cytosol | 2.3.1.8 | BLV24_RS17080 [WP_092684048_1] | -
Acetyl-CoA synthetase | Acetate + ATP + CoA -> Acetyl-CoA + AMP + Diphosphate | cytosol | 6.2.1.1 | WP_092680980.1 or acs [WP_092682570_1] or BLV24_RS13770 [WP_092682689_1] | -
Aldose reductase (acetol) | Acetol + H+ + NADPH -> (S)-Propane-1,2-diol + NADP+ | cytosol | - | - | -
D-Lactaldehyde NAD+ oxidoreductase (glutathione-formylating) | Reduced glutathione + D-Lactaldehyde + NAD+ <-> H+ + (R)-S-Lactoylglutathione + NADH | cytosol | - | BLV24_RS07065 [WP_092680478_1] | -
L LACD | L-Lactate + 2 Ferricytochrome c -> Pyruvate + 2 Ferrocytochrome c C42H53FeN8O6S2 | cytosol | - | BLV24_RS18390 [WP_092684539_1] | -
Pyruvate decarboxylase | H+ + Pyruvate -> Acetaldehyde + CO2 | cytosol | 4.1.1.1 | BLV24_RS14740 [WP_092683114_1] | -
Alcohol dehydrogenase  reverse rxn  acetaldehyde   ethanol | Acetaldehyde + H+ + NADH -> Ethanol + NAD+ | cytosol | 1.1.1.71 | ccrA [WP_092681593_1] or BLV24_RS13730 [WP_092682673_1] or BLV24_RS13940 [WP_092682749_1] | -
Alcohol dehydrogenase (ethanol) | Ethanol + NAD+ <-> Acetaldehyde + H+ + NADH | cytosol | 1.1.1.71 | BLV24_RS07065 [WP_092680478_1] or ccrA [WP_092681593_1] or BLV24_RS13730 [WP_092682673_1] or BLV24_RS13940 [WP_092682749_1] or BLV24_RS16045 [WP_092683613_1] | -
Oxaloacetate decarboxylase | H+ + Oxaloacetate -> CO2 + Pyruvate | cytosol | 4.1.1.3 | WP_092680335.1 | -